Arginine biosynthesis - Anguilla anguilla (European eel)
KEGG pathway aang00220
Organism: Anguilla anguilla (European eel) (Eukaryotes > Animals > Fishes > other Teleostei)
Derived from the reference map by orthology, which does not show that the pathway is active here.
Class: Metabolism > Amino acid metabolism

Urea cycle (module M00029, complete in this genome)
1. Ammonia => Carbamoyl phosphate. 2 ATP + Ammonia + CO2 + H2O <=> 2 ADP + Orthophosphate + Carbamoyl phosphate (R00149, EC 6.3.4.16). Catalysed by carbamoyl-phosphate synthase (ammonia): cps1 (118224050).
2. Carbamoyl phosphate + L-Ornithine => L-Citrulline. Carbamoyl phosphate + L-Ornithine <=> Orthophosphate + L-Citrulline (R01398, EC 2.1.3.3). Catalysed by ornithine carbamoyltransferase: otc (118214522).
3. L-Citrulline + L-Aspartate => N-(L-Arginino)succinate. ATP + L-Citrulline + L-Aspartate <=> AMP + Diphosphate + N-(L-Arginino)succinate (R01954, EC 6.3.4.5). Catalysed by argininosuccinate synthase: ass1 (118212316).
4. N-(L-Arginino)succinate => L-Arginine + Fumarate. N-(L-Arginino)succinate <=> Fumarate + L-Arginine (R01086, EC 4.3.2.1). Catalysed by argininosuccinate lyase: asl (118236263).
5. L-Arginine => L-Ornithine + Urea. L-Arginine + H2O <=> L-Ornithine + Urea (R00551, EC 3.5.3.1). Catalysed by arginase: arg1 (118218855), arg2 (118214933).

Ornithine-ammonia cycle (module M00978, partly present)
1. Ammonia => L-Glutamine. ATP + L-Glutamate + Ammonia <=> ADP + Orthophosphate + L-Glutamine (R00253, EC 6.3.1.2). Catalysed by glutamine synthetase: glula (118229510), glulb (118224530), 118213116.
2. L-Glutamine => Carbamoyl phosphate. 2 ATP + L-Glutamine + HCO3- + H2O <=> 2 ADP + Orthophosphate + L-Glutamate + Carbamoyl phosphate (R00575, EC 6.3.5.5). Catalysed by carbamoyl-phosphate synthase / aspartate carbamoyltransferase / dihydroorotase: cad (118229767).
3. Carbamoyl phosphate => L-Citrulline. Reaction R01398 (otc), as in step 2 of module M00029.
4. L-Citrulline => N-(L-Arginino)succinate. Reaction R01954 (ass1), as in step 3 of module M00029.
5. N-(L-Arginino)succinate => L-Arginine. Reaction R01086 (asl), as in step 4 of module M00029.
6. L-Arginine => CO2 + Ammonia. Reaction R13308. No gene is listed for this step.

Further reactions
L-Glutamate => N-Acetyl-L-glutamate. Acetyl-CoA + L-Glutamate <=> CoA + N-Acetyl-L-glutamate (R00259, EC 2.3.1.1). Catalysed by N-acetylglutamate synthase: nags (118216718).
N-Acetylornithine => L-Ornithine. N-Acetylornithine + H2O <=> Acetate + L-Ornithine (R00669, EC 3.5.1.14). Catalysed by aminoacylase: 118211860.
L-Glutamate <=> Ammonia. L-Glutamate + NAD+ + H2O <=> 2-Oxoglutarate + Ammonia + NADH + H+ (R00243, EC 1.4.1.3). Catalysed by glutamate dehydrogenase (NAD(P)+): 118218030, 118220970.
L-Glutamate <=> Ammonia. L-Glutamate + NADP+ + H2O <=> 2-Oxoglutarate + Ammonia + NADPH + H+ (R00248, EC 1.4.1.3). Catalysed by glutamate dehydrogenase (NAD(P)+): 118218030, 118220970.
L-Arginine <=> L-Citrulline. 2 L-Arginine + 4 Oxygen + 3 NADPH + 3 H+ <=> 2 Nitric oxide + 2 L-Citrulline + 3 NADP+ + 4 H2O (R00557, EC 1.14.13.39). Catalysed by nitric-oxide synthase, brain: nos1 (118206631).
L-Glutamine => Ammonia. L-Glutamine + H2O <=> L-Glutamate + Ammonia (R00256, EC 3.5.1.2, 6.3.5.5). Catalysed by glutaminase: glsl (118215339), 118223248, 118208244, 118214288; carbamoyl-phosphate synthase / aspartate carbamoyltransferase / dihydroorotase: cad.
2-Oxoglutarate => L-Glutamate. L-Alanine + 2-Oxoglutarate <=> Pyruvate + L-Glutamate (R00258, EC 2.6.1.2). Catalysed by alanine transaminase: 118215182, 118225536, gpt2 (118227691), 118234438, gpt2l (118234683).
2-Oxoglutarate => L-Glutamate. L-Aspartate + 2-Oxoglutarate <=> Oxaloacetate + L-Glutamate (R00355, EC 2.6.1.1). Catalysed by aspartate aminotransferase, cytoplasmic: got1l1 (118206233), got1 (118218456), 118221287; aspartate aminotransferase, mitochondrial: got2a (118227172).

Compounds on the reference map, across all species
CO2; Ammonia; L-Glutamate; 2-Oxoglutarate; L-Aspartate; L-Arginine; L-Glutamine; L-Ornithine; Urea; Fumarate; Carbamoyl phosphate; L-Citrulline; N-Acetylornithine; N-Acetyl-L-glutamate; Urea-1-carboxylate; N-Acetyl-L-glutamate 5-semialdehyde; N-(L-Arginino)succinate; N-Acetyl-L-glutamate 5-phosphate; N-Acetyl-L-citrulline; LysW-L-glutamate; LysW-L-glutamyl 5-phosphate; LysW-L-glutamate 5-semialdehyde; LysW-L-ornithine

Modules complete in this genome
Urea cycle (M00029)
Arginine biosynthesis, ornithine => arginine (M00844)

Related pathways
Citrate cycle (TCA cycle); Pyrimidine metabolism; Alanine, aspartate and glutamate metabolism; Arginine and proline metabolism; D-Amino acid metabolism; Nitrogen metabolism
